Transport, extracellular in Paenibacillus pasadenensis DSM 19293
Subsystem of EMBL GEMs Paenibacillus pasadenensis DSM 19293, a genome-scale metabolic model of Paenibacillus pasadenensis DSM 19293. It holds 30 reactions and 19 genes.
The model file names no subsystems; reactions are grouped by the subsystem or pathway that their identifiers have in BiGG, VMH, KEGG or MetaCyc, so a group may be only a fragment of its pathway.

- 4-Aminobutanoate [extracellular space] + H+ [extracellular space] ⇌ 4-Aminobutanoate [cytosol] + H+ [cytosol]. 4 aminobutyrate reversible transport in via proton symport, no gene assigned.
- Acetoacetate [extracellular space] + H+ [extracellular space] ⇌ Acetoacetate [cytosol] + H+ [cytosol]. Acetoacetate transport via proton symport, no gene assigned.
- Acetaldehyde [extracellular space] ⇌ Acetaldehyde [cytosol]. Acetaldehyde reversible transport, spontaneous (no gene).
- D Arabinose [extracellular space] ⇌ D Arabinose [cytosol]. D arabinose reversible transport, no gene assigned.
- L-Aspartate [extracellular space] + 2 H+ [extracellular space] → L-Aspartate [cytosol] + 2 H+ [cytosol]. Aspartate transport via proton symport (2 H), encoded by WP_028598633.1.
- Benzoate [extracellular space] ⇌ Benzoate [cytosol]. Benzoate transport (diffusion), spontaneous (no gene).
- 1,5-Diaminopentane [cytosol] + H+ [extracellular space] + L-Lysine [extracellular space] → H+ [cytosol] + L-Lysine [cytosol] + 1,5-Diaminopentane [extracellular space]. Lysine/Cadaverine antiporter, no gene assigned.
- Choline [extracellular space] + H+ [extracellular space] ⇌ Choline [cytosol] + H+ [cytosol]. Choline transport via proton symport, no gene assigned.
- CO2 [extracellular space] ⇌ CO2 [cytosol]. CO2 transporter via diffusion, spontaneous (no gene).
- ATP [cytosol] + H2O [cytosol] + Deoxyribose [extracellular space] → ADP [cytosol] + H+ [cytosol] + Phosphate [cytosol] + Deoxyribose [cytosol]. Deoxyribose transport via ABC system, no gene assigned.
- Ethanolamine [extracellular space] ⇌ Ethanolamine [cytosol]. Ethanolamine transport via diffusion  extracellular, no gene assigned.
- Fumarate [extracellular space] + 2 H+ [extracellular space] → Fumarate [cytosol] + 2 H+ [cytosol]. Fumarate transport via proton symport (2 H), encoded by WP_028598633.1.
- D-Glucose [extracellular space] + H+ [extracellular space] → D-Glucose [cytosol] + H+ [cytosol]. D-glucose transport in via proton symport, encoded by WP_028600716.1.
- Guanine [extracellular space] + H+ [extracellular space] → Guanine [cytosol] + H+ [cytosol]. Guanine reversible transport via proton symport, encoded by WP_028598673.1.
- H2O [extracellular space] ⇌ H2O [cytosol]. H2O transport via diffusion, spontaneous (no gene).
- Hydrogen sulfide [extracellular space] ⇌ Hydrogen sulfide [cytosol]. H2St, spontaneous (no gene).
- H+ [extracellular space] + Hypoxanthine [extracellular space] → H+ [cytosol] + Hypoxanthine [cytosol]. Hypoxanthine reversible transport via proton symport, encoded by WP_028598673.1.
- H+ [extracellular space] + Potassium [extracellular space] → H+ [cytosol] + Potassium [cytosol]. Potassium reversible transport  via proton symport, encoded by WP_028599999.1 or WP_084137463.1 or (WP_028599999.1 and WP_052333321.1).
- H+ [extracellular space] + L-Lysine [extracellular space] → H+ [cytosol] + L-Lysine [cytosol]. L lysine reversible transport via proton symport, encoded by WP_084136781.1.
- 2 H+ [extracellular space] + L-Malate [extracellular space] → 2 H+ [cytosol] + L-Malate [cytosol]. Malate transport via proton symport (2 H), encoded by WP_028598633.1.
- H+ [extracellular space] + D-Mannose [extracellular space] → H+ [cytosol] + D-Mannose [cytosol]. D mannose transport in via proton symport, encoded by WP_028600716.1.
- H+ [extracellular space] + Melibiose [extracellular space] → H+ [cytosol] + Melibiose [cytosol]. Melibiose transport in via symport, encoded by WP_084137208.1.
- Sodium [cytosol] + H+ [extracellular space] → H+ [cytosol] + Sodium [extracellular space]. Sodium proton antiporter  HNA is 11, encoded by WP_028597329.1 or WP_028597330.1 or WP_028597331.1 or WP_028597332.1 or WP_028597333.1 or WP_028597334.1 or WP_028598089.1.
- Ammonium [extracellular space] ⇌ Ammonium [cytosol]. Ammonia reversible transport, encoded by WP_028599514.1 (can also be spontaneous).
- O2 [extracellular space] ⇌ O2 [cytosol]. O2 transport  diffusion, spontaneous (no gene).
- H+ [extracellular space] + Phosphate [extracellular space] ⇌ H+ [cytosol] + Phosphate [cytosol]. Phosphate reversible transport via symport, encoded by WP_028598700.1.
- H+ [extracellular space] + (R)-Pantothenate [extracellular space] ⇌ H+ [cytosol] + (R)-Pantothenate [cytosol]. Pantothenate reversible transport via proton symport, encoded by WP_028600103.1.
- Spermidine [cytosol] + H+ [extracellular space] → H+ [cytosol] + Spermidine [extracellular space]. Spermidine transport out via proton antiport, encoded by WP_028600175.1.
- 2 H+ [extracellular space] + Succinate [extracellular space] → 2 H+ [cytosol] + Succinate [cytosol]. Succinate transport via proton symport (2 H), encoded by WP_028598633.1.
- H+ [extracellular space] + Succinate [extracellular space] ⇌ H+ [cytosol] + Succinate [cytosol]. Succinate transport via proton symport, encoded by WP_028598633.1.